Organism: Galemys pyrenaicus. Proteins placed by automatic annotation (unreviewed entries).

Sub-pathway: D-glyceraldehyde 3-phosphate and acetaldehyde from 2-deoxy-alpha-D-ribose 1-phosphate
Step 2 of 2: deoxyribose-phosphate aldolase (EC 4.1.2.4). Genes: J0S82_000445 (A0A8J6A1T1)
  2-deoxy-D-ribose 5-phosphate = D-glyceraldehyde 3-phosphate + acetaldehyde [RHEA:12821]

Pathway: 2-deoxy-D-ribose 1-phosphate degradation (carbohydrate degradation) in Galemys pyrenaicus.
